Phenylalanine, tyrosine and tryptophan biosynthesis - Acidilutibacter cellobiosedens
KEGG pathway spoa00400
Organism: Acidilutibacter cellobiosedens (Prokaryotes > Bacteria > other Bacillota > Acidilutibacter)
Genes are placed on KEGG's reference pathway by orthology. The organism may not use every step.
Class: Metabolism > Amino acid metabolism

## Reactions
* Chorismate <=> Prephenate (R01715, EC 5.4.99.5). Catalysed by chorismate mutase: aroH (EQM13_09010).
* Phenylpyruvate <=> L-Phenylalanine. L-Phenylalanine + 2-Oxoglutarate <=> Phenylpyruvate + L-Glutamate (R00694, EC 2.6.1.1, 2.6.1.9). Catalysed by aspartate aminotransferase: EQM13_08965, EQM13_08795; histidinol-phosphate aminotransferase: EQM13_14600.
* 3-(4-Hydroxyphenyl)pyruvate <=> L-Tyrosine. L-Tyrosine + 2-Oxoglutarate <=> 3-(4-Hydroxyphenyl)pyruvate + L-Glutamate (R00734, EC 2.6.1.1, 2.6.1.9). Catalysed by aspartate aminotransferase: EQM13_08965, EQM13_08795; histidinol-phosphate aminotransferase: EQM13_14600.
